One subsystem of EMBL GEMs Pedobacter oryzae DSM 19973, a genome-scale metabolic model of Pedobacter oryzae DSM 19973: 4 reactions and 4 genes.
The model file names no subsystems; reactions are grouped by the subsystem or pathway that their identifiers have in BiGG, VMH, KEGG or MetaCyc, so a group may be only a fragment of its pathway.

- AMP + Inorganic triphosphate <-> ADP + Diphosphate in the cytosol. Adenylate kinase (Inorganic triphosphate) (EC 2.7.4.3), encoded by WP_026898962.1.
- CMP + H+ + H2O -> Ammonium + UMP in the cytosol. CMP deaminase (EC 3.5.4.12), encoded by WP_051189723.1.
- ATP + Ammonium + UTP -> ADP + CTP + 2 H+ + Phosphate in the cytosol. CTP synthase  NH3 (EC 6.3.4.2), encoded by WP_026898528.1.
- H+ + H2O + 5-Methylcytosine <-> Ammonium + Thymine in the cytosol. 5-Methylcytosine aminohydrolase (EC 3.5.4.1), encoded by WP_026897287.1.

Subsystem: Nucleotide Metabolism